Carnitine biosynthesis in Mesorhizobium plurifarium

Class: Amine and polyamine biosynthesis. Proteins placed by automatic annotation (unreviewed entries).

Other members. Genes: MPL3356_60358 (A0A090E926)
